L-threonine biosynthesis in Actinobacillus delphinicola

Class: Amino-acid biosynthesis. Proteins placed by automatic annotation (unreviewed entries).

Sub-pathway: L-threonine from L-aspartate
Step 1 of 5: aspartate kinase (EC 2.7.2.4). Genes: lysC (NCTC12871_00607, A0A448TT29)
  L-aspartate + ATP = 4-phospho-L-aspartate + ADP [RHEA:23776]
Step 2 of 5: aspartate-semialdehyde dehydrogenase (EC 1.2.1.11). Genes: asd (NCTC12871_00884, A0A448TUB6)
  L-aspartate 4-semialdehyde + phosphate + NADP(+) = 4-phospho-L-aspartate + NADPH + H(+) [RHEA:24284]
